7,8-dihydroneopterin triphosphate biosynthesis in Allosphingosinicella indica

Class: Cofactor biosynthesis. Proteins placed by automatic annotation (unreviewed entries).

Sub-pathway: 7,8-dihydroneopterin triphosphate from GTP
Step 1 of 1: GTP cyclohydrolase I (EC 3.5.4.16). Genes: folE (SAMN06295910_2138, A0A1X7GRJ2)
  GTP + H2O = 7,8-dihydroneopterin 3'-triphosphate + formate + H(+) [RHEA:17473]
